MapMan bin: RNA processing > RNA modification > mRNA methylation > adenosine N6-methylation
Species: Davidia involucrata
Database: MapMan bin assignment (PLAZA 5.0)
Identifier: 16.5.8.1
Parent bin: RNA processing > RNA modification > mRNA methylation
Child terms with annotated genes: RNA processing > RNA modification > mRNA methylation > adenosine N6-methylation > adenosine N6-methyltransferase complex (7); RNA processing > RNA modification > mRNA methylation > adenosine N6-methylation > E3 ubiquitin ligase (HAKAI) (2)

RNA processing > RNA modification > mRNA methylation > adenosine N6-methylation > adenosine N6-methyltransferase complex (7):
Dinv38555, Dinv13548, Dinv31767, Dinv12007, Dinv12344, Dinv20618, Dinv28407

RNA processing > RNA modification > mRNA methylation > adenosine N6-methylation > E3 ubiquitin ligase (HAKAI) (2):
Dinv37091, Dinv03649
